# DNA damage response > nucleotide excision repair (NER) > global genome nucleotide excision repair (GG-NER)

Organism: Triticum turgidum
Source: MapMan bin assignment (PLAZA 5.0)

DNA damage response > nucleotide excision repair (NER) > global genome nucleotide excision repair (GG-NER) > multifunctional centrin (CEN1/2) (4):
TRITD2Av1G052890 TRITD2Bv1G064550 TRITD7Av1G262500 TRITD7Bv1G212610

DNA damage response > nucleotide excision repair (NER) > global genome nucleotide excision repair (GG-NER) > DNA repair protein (XPC) (2):
TRITD7Av1G075200, TRITD7Bv1G050850

DNA damage response > nucleotide excision repair (NER) > global genome nucleotide excision repair (GG-NER) > UV-damaged DNA-binding protein (UV-DDB) heterodimer (5):
TRITD3Av1G014590, TRITD3Av1G134310, TRITD3Bv1G122930, TRITD1Bv1G225940, TRITD3Bv1G017800

Identifier: 14.6.1
Parent bin: DNA damage response > nucleotide excision repair (NER)
Child terms with annotated genes: DNA damage response > nucleotide excision repair (NER) > global genome nucleotide excision repair (GG-NER) > multifunctional centrin (CEN1/2) (4); DNA damage response > nucleotide excision repair (NER) > global genome nucleotide excision repair (GG-NER) > DNA repair protein (XPC) (2); DNA damage response > nucleotide excision repair (NER) > global genome nucleotide excision repair (GG-NER) > UV-damaged DNA-binding protein (UV-DDB) heterodimer (5)
